Methylglyoxal degradation in Hippocampus comes

Class: Secondary metabolite metabolism. Proteins placed by automatic annotation (unreviewed entries).

Sub-pathway: (R)-lactate from methylglyoxal
Step 1 of 2: lactoylglutathione lyase (EC 4.4.1.5). Genes: ENSHCOG00000001600.1 (A0A3Q2XBB7), ENSHCOG00000009034.1 (A0A3Q2YSI8)
  (R)-S-lactoylglutathione = methylglyoxal + glutathione [RHEA:19069]
